A KEGG organism pathway
Organism: Volvox carteri f. nagariensis (Eukaryotes > Plants > Green algae > Chlorophyceae)
Projected from a reference pathway through KEGG orthologs, so not all of it need apply to this organism.

## Interactions and regulation (reference wiring, genes placed by orthology)
* fap103A/VOLCADRAFT_106657 [ndk]/VOLCADRAFT_79018 [ndk] activates mapk8 by phosphorylation.
* VOLCADRAFT_121292 [PP2C]/VOLCADRAFT_61058 [PP2C] inhibits stpk9 group (stpk9, okl1, sac3, VOLCADRAFT_43640 [SNRK2], VOLCADRAFT_64086 [SNRK2], VOLCADRAFT_67888 [SNRK2], VOLCADRAFT_79817 [SNRK2], VOLCADRAFT_91421 [SNRK2]) by dephosphorylation.

## Genes
* mapk8 (VOLCADRAFT_76648): mitogen-activated protein kinase 8 [K14512; EC 2.7.11.24]
* VOLCADRAFT_106657: hypothetical protein [K00940; EC 2.7.4.6]
* VOLCADRAFT_79018: hypothetical protein [K00940; EC 2.7.4.6]
* fap103A (VOLCADRAFT_81768): nucleoside diphosphate kinase [K00940; EC 2.7.4.6]
* mapk3 (VOLCADRAFT_80080): mitogen-activated protein kinase 3 [K20535; EC 2.7.11.24]
* VOLCADRAFT_106943: hypothetical protein [K20726]
* VOLCADRAFT_102604: hypothetical protein [K17686; EC 7.2.2.8]
* VOLCADRAFT_108247: hypothetical protein [K17686; EC 7.2.2.8]
* VOLCADRAFT_64450: hypothetical protein [K17686; EC 7.2.2.8]
* VOLCADRAFT_95682: hypothetical protein [K17686; EC 7.2.2.8]
* VOLCADRAFT_121292: hypothetical protein [K14497; EC 3.1.3.16]
* VOLCADRAFT_61058: hypothetical protein [K14497; EC 3.1.3.16]
* stpk9 (VOLCADRAFT_40699): serine/threonine protein kinase 9 [K14498; EC 2.7.11.1]
* VOLCADRAFT_43640: hypothetical protein [K14498; EC 2.7.11.1]
* okl1 (VOLCADRAFT_59940): hypothetical protein [K14498; EC 2.7.11.1]
* VOLCADRAFT_64086: hypothetical protein [K14498; EC 2.7.11.1]
* VOLCADRAFT_67888: hypothetical protein [K14498; EC 2.7.11.1]
* VOLCADRAFT_79817: hypothetical protein [K14498; EC 2.7.11.1]
* sac3 (VOLCADRAFT_79910): Snf1-like protein kinase [K14498; EC 2.7.11.1]
* VOLCADRAFT_91421: hypothetical protein [K14498; EC 2.7.11.1]
* cat1 (VOLCADRAFT_74635): catalase [K03781; EC 1.11.1.6]
* camA (VOLCADRAFT_103102): calmodulin [K02183]
* VOLCADRAFT_104520: hypothetical protein [K02183]
* VOLCADRAFT_109066: hypothetical protein [K02183]
* VOLCADRAFT_34406: hypothetical protein [K02183]
* camC (VOLCADRAFT_47605): calmodulin-like protein CamC [K02183]
* fap272 (VOLCADRAFT_72852): calmodulin-like protein Fap272 [K02183]

Name of this pathway: MAPK signaling pathway - plant - Volvox carteri f. nagariensis
KEGG pathway vcn04016
Class: Environmental Information Processing > Signal transduction

Mitogen-activated protein kinase (MAPK) cascades, the evolutionarily conserved signaling modules in all eukaryotes, serve in transducing extracellular signals to the nucleus or cytoplasm for appropriate cellular responses, including cell division, differentiation, programmed cell death, and adaption to various stresses. In plant, several cascades are triggered by different biotic and abiotic stress stimuli such as pathogen infection, wounding, low temperature, drought, osmotic shock, high salinity, and reactive oxygen species. MAPK pathways also play pivotal roles in processes such as hormonal and developmental signaling. Multiple functional pathways initiated from distinct receptors often share the same kinase components while maintaining their signaling specificity. In contrast to those of animals and fungi, all the plant MAPK genes that have been reported belong to extracellular signal-regulated kinase (ERK) subfamily.
